L-methionine biosynthesis via de novo pathway in Streptomyces lavendulae subsp. lavendulae

Class: Amino-acid biosynthesis. Proteins placed by automatic annotation (unreviewed entries).

Sub-pathway: L-homoserine from L-aspartate
Step 1 of 3: aspartate kinase (EC 2.7.2.4). Genes: ask (SLAV_20510, A0A2K8PJW5)
  L-aspartate + ATP = 4-phospho-L-aspartate + ADP [RHEA:23776]
Step 2 of 3: aspartate-semialdehyde dehydrogenase (EC 1.2.1.11). Genes: asd2 (SLAV_24340, A0A2K8PKR1)
  L-aspartate 4-semialdehyde + phosphate + NADP(+) = 4-phospho-L-aspartate + NADPH + H(+) [RHEA:24284]
Step 3 of 3: homoserine dehydrogenase (EC 1.1.1.3). Genes: hom (SLAV_12995, A0A2K8PD99)
  L-homoserine + NAD(+) = L-aspartate 4-semialdehyde + NADH + H(+) [RHEA:15757]
  L-homoserine + NADP(+) = L-aspartate 4-semialdehyde + NADPH + H(+) [RHEA:15761]

Sub-pathway: L-methionine from L-homocysteine (MetH route)
Step 1 of 1: methionine synthase (EC 2.1.1.13). Genes: metH1 (SLAV_09140, A0A2K8PAD7), metH2 (SLAV_29220, A0A2K8PLM0), metH3 (SLAV_40465, A0A2K8PW03)
  (6S)-5-methyl-5,6,7,8-tetrahydrofolate + L-homocysteine = (6S)-5,6,7,8-tetrahydrofolate + L-methionine [RHEA:11172]
